# Carbon fixation pathways in prokaryotes - Dickeya ananatis
KEGG pathway dad00720
Organism: Dickeya ananatis (Prokaryotes > Bacteria > Enterobacteria > Dickeya)
Genes are placed on KEGG's reference pathway by orthology. The organism may not use every step.
Only part of this genome's gene assignments is listed here.
Class: Metabolism > Energy metabolism

[Phosphate acetyltransferase-acetate kinase pathway, acetyl-CoA => acetate (module M00579, complete in this genome)]
1) Acetyl-CoA <=> Acetyl phosphate. Acetyl-CoA + Orthophosphate <=> CoA + Acetyl phosphate (R00230, EC 2.3.1.8). Catalysed by phosphate acetyltransferase: pta (V6C41_00655).
2) Acetyl phosphate <=> Acetate. ATP + Acetate <=> ADP + Acetyl phosphate (R00315, EC 2.7.2.1). Catalysed by acetate kinase: ackA (V6C41_00650).

[Reductive citrate cycle (Arnon-Buchanan cycle) (module M00173, partly present)]
1) Acetyl-CoA => Pyruvate. 2 Reduced ferredoxin + Acetyl-CoA + CO2 + 2 H+ <=> 2 Oxidized ferredoxin + Pyruvate + CoA (R01196, EC 1.2.7.1). Catalysed by pyruvate-ferredoxin/flavodoxin oxidoreductase: nifJ (V6C41_05425), nifJ (V6C41_11735). Alternatively: Pyruvate + CoA + Oxidized flavodoxin <=> Acetyl-CoA + CO2 + Reduced flavodoxin (R10866, EC 1.2.8.1). Catalysed by pyruvate-ferredoxin/flavodoxin oxidoreductase: nifJ.
2) Pyruvate => Phosphoenolpyruvate. ATP + Pyruvate + H2O <=> AMP + Phosphoenolpyruvate + Orthophosphate (R00199, EC 2.7.9.2). Catalysed by pyruvate, water dikinase: V6C41_18715, ppsA (V6C41_20690).
3) Phosphoenolpyruvate => Oxaloacetate. Orthophosphate + Oxaloacetate <=> H2O + Phosphoenolpyruvate + CO2 (R00345, EC 4.1.1.31). Catalysed by phosphoenolpyruvate carboxylase: ppc (V6C41_08055).
4) Oxaloacetate => (S)-Malate. (S)-Malate + NAD+ <=> Oxaloacetate + NADH + H+ (R00342, EC 1.1.1.37). Catalysed by malate dehydrogenase: mdh (V6C41_11200).
5) (S)-Malate <=> Fumarate. (S)-Malate <=> Fumarate + H2O (R01082, EC 4.2.1.2). Catalysed by fumarate hydratase, class I: fumA (V6C41_12230); fumarate hydratase, class II: fumC (V6C41_18475).
6) Fumarate <=> Succinate. Quinone + Succinate <=> Hydroquinone + Fumarate (R02164, EC 1.3.5.1). Catalysed by succinate dehydrogenase flavoprotein subunit: sdhA (V6C41_14205); succinate dehydrogenase iron-sulfur subunit: V6C41_14210; succinate dehydrogenase membrane anchor subunit: sdhD (V6C41_14200); succinate dehydrogenase flavoprotein subunit: frdA (V6C41_05540); succinate dehydrogenase iron-sulfur subunit: V6C41_05545; succinate dehydrogenase subunit C: frdC (V6C41_05550); succinate dehydrogenase subunit D: frdD (V6C41_05555). Alternatively: Succinate + NAD+ <=> Fumarate + NADH + H+ (R00402, EC 1.3.1.6). Catalysed by fumarate reductase (NADH): V6C41_11130.
7) Succinate => Succinyl-CoA. ATP + Succinate + CoA <=> ADP + Orthophosphate + Succinyl-CoA (R00405, EC 6.2.1.5). Catalysed by succinyl-CoA synthetase alpha subunit: sucD (V6C41_14230); succinyl-CoA synthetase beta subunit: sucC (V6C41_14225).
8) Succinyl-CoA => 2-Oxoglutarate. Reaction R01197.
9) 2-Oxoglutarate => Isocitrate. Isocitrate + NADP+ <=> 2-Oxoglutarate + CO2 + NADPH + H+ (R00267, EC 1.1.1.42). Catalysed by isocitrate dehydrogenase: icd (V6C41_19305).
10) Isocitrate => cis-Aconitate. Isocitrate <=> cis-Aconitate + H2O (R01900, EC 4.2.1.3). Catalysed by aconitate hydratase 2 / 2-methylisocitrate dehydratase: acnB (V6C41_04490), V6C41_16115.
11) cis-Aconitate => Citrate. Citrate <=> cis-Aconitate + H2O (R01325, EC 4.2.1.3). Catalysed by aconitate hydratase 2 / 2-methylisocitrate dehydratase: acnB, V6C41_16115.
12) Citrate => (3S)-Citryl-CoA. Reaction R01322.
13) (3S)-Citryl-CoA => Oxaloacetate + Acetyl-CoA. Reaction R00354.

[Further reactions]
- Acetyl-CoA => Malonyl-CoA. ATP + Acetyl-CoA + HCO3- <=> ADP + Orthophosphate + Malonyl-CoA (R00742, EC 6.4.1.2). Catalysed by acetyl-CoA carboxylase, biotin carboxylase subunit: accC (V6C41_09675), V6C41_16870; acetyl-CoA carboxylase carboxyl transferase subunit alpha: accA (V6C41_12915); acetyl-CoA carboxylase carboxyl transferase subunit beta: accD (V6C41_00730).
- CO2 => Formate. CO2 + Hydrogen <=> Formate (R12754, EC 1.17.98.5). Catalysed by formate dehydrogenase (hydrogenase) / hydrogen-dependent carbon dioxide reductase: fdhF (V6C41_15700).
- 10-Formyltetrahydrofolate => 5,10-Methenyltetrahydrofolate. 5,10-Methenyltetrahydrofolate + H2O <=> 10-Formyltetrahydrofolate + H+ (R01655, EC 3.5.4.9). Catalysed by methylenetetrahydrofolate dehydrogenase (NADP+) / methenyltetrahydrofolate cyclohydrolase: folD (V6C41_01405).
- 5,10-Methenyltetrahydrofolate => 5,10-Methylenetetrahydrofolate. 5,10-Methylenetetrahydrofolate + NADP+ <=> 5,10-Methenyltetrahydrofolate + NADPH (R01220, EC 1.5.1.5). Catalysed by methylenetetrahydrofolate dehydrogenase (NADP+) / methenyltetrahydrofolate cyclohydrolase: folD.
- 5,10-Methylenetetrahydrofolate => 5-Methyltetrahydrofolate. 5-Methyltetrahydrofolate + NAD+ <=> 5,10-Methylenetetrahydrofolate + NADH + H+ (R07168, EC 1.5.1.54). Catalysed by methylenetetrahydrofolate reductase (NADH): metF (V6C41_06855).
- Acetate => Acetyl-CoA. ATP + Acetate + CoA <=> AMP + Diphosphate + Acetyl-CoA (R00235, EC 6.2.1.1). Catalysed by acetyl-CoA synthetase: acs (V6C41_11685).

[Modules complete in this genome]
- Phosphate acetyltransferase-acetate kinase pathway, acetyl-CoA => acetate (M00579)
